Glyoxylate and dicarboxylate metabolism - Tessaracoccus palaemonis
KEGG pathway tej00630
Organism: Tessaracoccus palaemonis (Prokaryotes > Bacteria > Actinomycetota > Tessaracoccus)
The steps and any description are KEGG's general ones. This genome's genes are matched to them by orthology.
Only part of this genome's gene assignments is listed here.
Class: Metabolism > Carbohydrate metabolism

## Glyoxylate cycle (module M00012, partly present)
(1) Acetyl-CoA + Oxaloacetate <=> Citrate. Citrate + CoA <=> Acetyl-CoA + H2O + Oxaloacetate (R00351, EC 2.3.3.1). Catalysed by citrate synthase: KDB89_08315, KDB89_13350.
(2) Citrate <=> cis-Aconitate. Citrate <=> cis-Aconitate + H2O (R01325, EC 4.2.1.3). Catalysed by aconitate hydratase: acnA (KDB89_07665).
(3) cis-Aconitate <=> Isocitrate. Isocitrate <=> cis-Aconitate + H2O (R01900, EC 4.2.1.3). Catalysed by aconitate hydratase: acnA.
(4) Isocitrate => Glyoxylate. Reaction R00479.
(5) Acetyl-CoA + Glyoxylate => (S)-Malate. Reaction R00472 or R00473 then R10612.
(6) (S)-Malate <=> Oxaloacetate. (S)-Malate + NAD+ <=> Oxaloacetate + NADH + H+ (R00342, EC 1.1.1.37). Catalysed by malate dehydrogenase: KDB89_01960, KDB89_03995.

## Propanoyl-CoA metabolism, propanoyl-CoA => succinyl-CoA (module M00741, partly present)
(1) Propanoyl-CoA => (S)-Methylmalonyl-CoA. ATP + Propanoyl-CoA + HCO3- <=> ADP + Orthophosphate + (S)-Methylmalonyl-CoA (R01859, EC 6.4.1.3). Catalysed by acetyl-CoA/propionyl-CoA/long-chain acyl-CoA carboxylase, biotin carboxylase, biotin carboxyl carrier protein: KDB89_04140; propionyl-CoA/long-chain acyl-CoA carboxylase carboxyl transferase subunit: KDB89_04170.
(2) (S)-Methylmalonyl-CoA => (R)-Methylmalonyl-CoA. (R)-Methylmalonyl-CoA <=> (S)-Methylmalonyl-CoA (R02765, EC 5.1.99.1). Catalysed by methylmalonyl-CoA/ethylmalonyl-CoA epimerase: mce (KDB89_06420).
(3) (R)-Methylmalonyl-CoA <=> Succinyl-CoA (R00833, EC 5.4.99.2). Catalysed by methylmalonyl-CoA mutase: mutA (KDB89_12680), scpA (KDB89_12685).

## Further reactions
  Acetyl-CoA => Acetoacetyl-CoA. 2 Acetyl-CoA <=> CoA + Acetoacetyl-CoA (R00238, EC 2.3.1.9). Catalysed by acetyl-CoA C-acetyltransferase: KDB89_11350.
  (2S)-Ethylmalonyl-CoA <=> (2R)-Ethylmalonyl-CoA (R09979, EC 5.1.99.1). Catalysed by methylmalonyl-CoA/ethylmalonyl-CoA epimerase: mce.
  Hydrogen peroxide => Oxygen. 2 Hydrogen peroxide <=> Oxygen + 2 H2O (R00009, EC 1.11.1.6). Catalysed by catalase: KDB89_09965.
  Glycine => L-Serine. 5,10-Methylenetetrahydrofolate + Glycine + H2O <=> Tetrahydrofolate + L-Serine (R00945, EC 2.1.2.1). Catalysed by glycine hydroxymethyltransferase: KDB89_02345.
  Glycine => Ammonia. Glycine + Tetrahydrofolate + NAD+ <=> 5,10-Methylenetetrahydrofolate + Ammonia + CO2 + NADH + H+ (R01221, EC 1.4.1.27). Catalysed by dihydrolipoyl dehydrogenase: lpdA (KDB89_02235), lpdA (KDB89_07480).
  2-Oxoglutarate + Glyoxylate => 2-Hydroxy-3-oxoadipate. 2-Hydroxy-3-oxoadipate + CO2 <=> 2-Oxoglutarate + Glyoxylate (R00474, EC 2.2.1.5). Catalysed by multifunctional 2-oxoglutarate metabolism enzyme: KDB89_06270.
  L-Glutamate => L-Glutamine. ATP + L-Glutamate + Ammonia <=> ADP + Orthophosphate + L-Glutamine (R00253, EC 6.3.1.2). Catalysed by glutamine synthetase: glnA (KDB89_09920), KDB89_09990.
  Hydroxypyruvate <=> 2-Hydroxy-3-oxopropanoate (R01394, EC 5.3.1.22). Catalysed by hydroxypyruvate isomerase: KDB89_08090.
  D-Glycerate => 2-Phospho-D-glycerate. D-Glycerate + ATP <=> 2-Phospho-D-glycerate + ADP (R08572, EC 2.7.1.165). Catalysed by glycerate 2-kinase: KDB89_04425.
  Acetate => Acetyl-CoA. ATP + Acetate + CoA <=> AMP + Diphosphate + Acetyl-CoA (R00235, EC 6.2.1.1). Catalysed by acetyl-CoA synthetase: KDB89_04120.
  N-Formylderivatives => Formate. 10-Formyltetrahydrofolate + H2O <=> Formate + Tetrahydrofolate (R00944, EC 3.5.1.10). Catalysed by formyltetrahydrofolate deformylase: KDB89_04010.
  Ethylene glycol <=> Glycolaldehyde. Ethylene glycol + NAD+ <=> Glycolaldehyde + NADH + H+ (R01781, EC 1.1.1.77). Catalysed by lactaldehyde reductase: fucO (KDB89_01815).
